Fatty acid biosynthesis in Thermomicrobium roseum DSM 5159

Class: Lipid metabolism. Proteins placed by automatic annotation (unreviewed entries).

Member: beta-ketoacyl-[acyl-carrier-protein] synthase III (EC 2.3.1.180). Genes: fabH (trd_1623, B9L0D0)
  malonyl-[ACP] + acetyl-CoA + H(+) = 3-oxobutanoyl-[ACP] + CO2 + CoA [RHEA:12080]
Member: 3-oxoacyl-[acyl-carrier-protein] reductase (EC 1.1.1.100). Genes: fabG (trd_1621, B9L0C8)
  a (3R)-hydroxyacyl-[ACP] + NADP(+) = a 3-oxoacyl-[ACP] + NADPH + H(+) [RHEA:17397]
Member: beta-ketoacyl-[acyl-carrier-protein] synthase I (EC 2.3.1.41); beta-ketoacyl-[acyl-carrier-protein] synthase II (EC 2.3.1.179). Genes: trd_0527 (B9KYI1), trd_0797 (B9KZ83), fabF (trd_A0447, B9L3T3)
  a fatty acyl-[ACP] + malonyl-[ACP] + H(+) = a 3-oxoacyl-[ACP] + holo-[ACP] + CO2 [RHEA:22836]
  (9Z)-hexadecenoyl-[ACP] + malonyl-[ACP] + H(+) = 3-oxo-(11Z)-octadecenoyl-[ACP] + holo-[ACP] + CO2 [RHEA:55040]
Other members. Genes: acpP (trd_1618, B9L0C5), accB (trd_1682, B9L0X2), accB (trd_1699, B9L0Y9), trd_A0771 (B9L4Q7)
